Vitamin B6 metabolism in unclassified Muribaculaceae (metagenomic species pangenome msp_0531)
Subsystem of Gut microbiome atlas model msp_0531, a genome-scale metabolic model of unclassified Muribaculaceae (metagenomic species pangenome msp_0531). It holds 8 reactions.
The model file names no subsystems; reactions are grouped by the subsystem or pathway that their identifiers have in BiGG, VMH, KEGG or MetaCyc, so a group may be only a fragment of its pathway.

reaction | equation | compartment | EC | gene rule | PMID
ATP:pyridoxal 5'-phosphotransferase | ATP + Pyridoxal -> ADP + Pyridoxal phosphate | cytosol | 2.7.1.35 | - | -
Pyridoxine:NADP+ 4-oxidoreductase | NADPH + H+ + Pyridoxal -> NADP + Pyridoxol | cytosol | 1.1.1.65 | - | -
4-phospho-D-erythronate:NAD+ 2-oxidoreductase | NAD + 4-Phosphoerythronate <-> NADH + H+ + 2-Oxo-3-hydroxy-4-phosphobutanoate | cytosol | 1.1.1.290 | - | -
O-Phospho-4-hydroxy-L-threonine:2-oxoglutarate aminotransferase | 2-Oxoglutarate + 4-(Phosphonooxy)-threonine <-> L-Glutamate + 2-Oxo-3-hydroxy-4-phosphobutanoate | cytosol | 2.6.1.52 | - | -
O-Phospho-4-hydroxy-L-threonine phospho-lyase (adding water) | H2O + 4-(Phosphonooxy)-threonine -> Phosphate + H+ + 4-Hydroxy-L-threonine | cytosol | 4.2.3.1 | - | -
NAD-dependent threonine 4-phosphate dehydrogenase | NAD + 4-(Phosphonooxy)-threonine <-> NADH + H+ + 2-Amino-3-oxo-4-phosphonooxybutyrate | cytosol | 1.1.1.262 | - | -
rxn05116 | H+ + 2-Amino-3-oxo-4-phosphonooxybutyrate -> CO2 + 3-Amino-2-oxopropyl phosphate | cytosol | - | - | -
pyridoxine 5'-phosphate synthase | 1-deoxy-D-xylulose5-phosphate + 3-Amino-2-oxopropyl phosphate -> 2 H2O + Phosphate + 2 H+ + Pyridoxine phosphate | cytosol | 2.6.99.2 | - | -